L-rhamnose metabolism in Sodalis praecaptivus

Class: Carbohydrate metabolism. Proteins placed by automatic annotation (unreviewed entries).

Member: L-rhamnose mutarotase (EC 5.1.3.32). Genes: yiil (Sant_0752, W0HUK9)
  alpha-L-rhamnose = beta-L-rhamnose [RHEA:25584]
